One subsystem of EMBL GEMs Chrysiogenes arsenatis DSM 11915, a genome-scale metabolic model of Chrysiogenes arsenatis DSM 11915: 50 reactions and 23 genes.
The model file names no subsystems; reactions are grouped by the subsystem or pathway that their identifiers have in BiGG, VMH, KEGG or MetaCyc, so a group may be only a fragment of its pathway.

1. 3-deoxy -D-manno-octulosonic -acid 8-phosphate synthase, EC 2.5.1.55
   D-Arabinose 5-phosphate + H2O + Phosphoenolpyruvate -> 3-Deoxy-D-manno-octulosonate 8-phosphate + Phosphate  (cytosol)
   Genes: WP_027388913.1

2. 3-deoxy-manno-octulosonate-8-phosphatase, EC 3.1.3.45
   H2O + 3-Deoxy-D-manno-octulosonate 8-phosphate -> 3-Deoxy-D-manno-2-octulosonate + Phosphate  (cytosol)
   Genes: WP_027390629.1

3. 3-deoxy-manno-octulosonate cytidylyltransferase, EC 2.7.7.38
   CTP + 3-Deoxy-D-manno-2-octulosonate -> CMP-3-deoxy-D-manno-octulosonate + Diphosphate  (cytosol)
   Genes: WP_027390662.1 or WP_084417445.1

4. 3-deoxy-D-manno-octulosonic acid transferase, EC 2.4.99.12
   CMP-3-deoxy-D-manno-octulosonate + 2,3,2'3'-Tetrakis(beta-hydroxymyristoyl)-D-glucosaminyl-1,6-beta-D-glucosamine 1,4'-bisphosphate -> CMP + H+ + KDO-lipid IV(A)  (cytosol)
   Genes: WP_084417590.1

5. 3-deoxy-D-manno-octulosonic acid transferase, EC 2.4.99.13
   CMP-3-deoxy-D-manno-octulosonate + KDO-lipid IV(A) -> CMP + H+ + KDO(2)-lipid IV(A)  (cytosol)
   Genes: WP_084417590.1

6. Endotoxin Synthesis (lauroyl transferase), EC 2.3.1.241
   Dodecanoyl-ACP (n-C12:0ACP) + KDO(2)-lipid IV(A) -> Acyl carrier protein + KDO(2)-lipid IV(A) with laurate  (cytosol)
   Genes: WP_084417553.1

7. UDP-N-acetylglucosamine acyltransferase, EC 2.3.1.129
   (R)-3-Hydroxytetradecanoyl-[acyl-carrier protein] + UDP-N-acetyl-D-glucosamine <-> Acyl carrier protein + UDP-3-O-(3-hydroxytetradecanoyl)-N-acetylglucosamine  (cytosol)
   Genes: WP_034763867.1 or (WP_027390817.1 and WP_034763867.1)

8. UDP-2-N-acetylglucose-2,3-diamine acyltransferase
   (R)-3-Hydroxytetradecanoyl-[acyl-carrier protein] + UDP-2-N-acetylglucose-2,3-diamine <-> Acyl carrier protein + H+ + UDP-3-N-(3-hydroxytetradecanoyl)-2-N-acetylglucosediamine  (cytosol)
   Genes: WP_034763867.1

9. UDP-3-N-2-N-acetylglucosediamine deacetylase
   H2O + UDP-3-N-(3-hydroxytetradecanoyl)-2-N-acetylglucosediamine -> Acetate + UDP-3-N-(3-hydroxytetradecanoyl)-glucose-2,3-diamine  (cytosol)

10. UDP-3-N-(3-hydroxymyristoyl)glucosediamine 2-N-acyltransferase
   (R)-3-Hydroxytetradecanoyl-[acyl-carrier protein] + UDP-3-N-(3-hydroxytetradecanoyl)-glucose-2,3-diamine -> Acyl carrier protein + H+ + UDP-2,3-bis(3-hydroxytetradecanoyl)glucosediamine  (cytosol)
   Genes: WP_027389295.1

11. Lipid A disaccaride synthase (glucosediaminyl)
   2,3-Bis(3-hydroxytetradecanoyl)-beta-D-glucosediamine 1-phosphate + UDP-2,3-bis(3-hydroxytetradecanoyl)glucosediamine -> H+ + UDP + Lipid A Disaccharide (glucosediaminyl)  (cytosol)
   Genes: WP_084417503.1

12. Tetraacyldisaccharide 4'kinase (glucosediaminyl)
   ATP + Lipid A Disaccharide (glucosediaminyl) -> ADP + H+ + 2,3,2'3'-Tetrakis(beta-hydroxymyristoyl)-D-glucosaminyl-1,6-beta-D-glucosediaminyl 1,4'-bisphosphate  (cytosol)

13. 3-deoxy-D-manno-octulosonic acid transferase (glucosediaminyl)
   CMP-3-deoxy-D-manno-octulosonate + 2,3,2'3'-Tetrakis(beta-hydroxymyristoyl)-D-glucosaminyl-1,6-beta-D-glucosediaminyl 1,4'-bisphosphate -> CMP + H+ + KDO-lipid IV(A) (glucosediaminyl)  (cytosol)
   Genes: WP_084417590.1

14. 3-deoxy-D-manno-octulosonic acid transferase (glucosediaminyl)
   CMP-3-deoxy-D-manno-octulosonate + KDO-lipid IV(A) (glucosediaminyl) -> CMP + H+ + KDO(2)-lipid IV(A) (glucosediaminyl)  (cytosol)
   Genes: WP_084417590.1

15. Endotoxin Synthesis (lauroyl transferase) (glucosediaminyl)
   Dodecanoyl-ACP (n-C12:0ACP) + KDO(2)-lipid IV(A) (glucosediaminyl) -> Acyl carrier protein + KDO(2)-lipid IV(A) with laurate (glucosediaminyl)  (cytosol)
   Genes: WP_084417553.1

16. Endotoxin Synthesis (myristoyl transferase) (glucosediaminyl)
   Myristoyl-ACP (n-C14:0ACP) + KDO(2)-lipid IV(A) with laurate (glucosediaminyl) -> Acyl carrier protein + KDO(2)-lipid (A) (glucosediaminyl)  (cytosol)

17. Heptosyltransferase I (LPS core synthesis) (glucosediaminyl)
   ADP-L-glycero-D-manno-heptose + KDO(2)-lipid (A) (glucosediaminyl) -> ADP + H+ + Heptosyl-kdo2-lipidA (glucosediaminyl)  (cytosol)

18. Heptosyltransferase II (LPS core synthesis) (glucosediaminyl)
   ADP-L-glycero-D-manno-heptose + Heptosyl-kdo2-lipidA (glucosediaminyl) -> ADP + H+ + Heptosyl-heptosyl-kdo2-lipidA (glucosediaminyl)  (cytosol)
   Genes: WP_027389730.1

19. Glucosyltransferase (LPS core synthesis) (glucosediamine) (glucosyl-(1->4Hep1)-heptosyl-(1->3)-heptosyl-(1->5)-kdo2-lipidA)
   UDPglucose + Heptosyl-heptosyl-kdo2-lipidA (glucosediaminyl) -> H+ + UDP + Glucosyl-heptosyl-heptosyl-kdo2-lipidA (glucosediamine)  (cytosol)
   Genes: WP_084417558.1

20. Heptosyltransferase (LPS core synthesis) (glucosediamine) (heptosyl-(1->3Hep2)-glucosyl-(1->4Hep1)-heptosyl-(1->3)-heptosyl-(1->5)-kdo2-lipidA)
   ADP-L-glycero-D-manno-heptose + Glucosyl-heptosyl-heptosyl-kdo2-lipidA (glucosediamine) -> ADP + H+ + Heptosyl-glucosyl-heptosyl-heptosyl-kdo2-lipidA (glucosediamine)  (cytosol)

21. Geobacter metallireucens modelified lipid A transport via ABC system (periplasm)
   ATP [cytosol] + H2O [cytosol] + Heptosyl-glucosyl-heptosyl-heptosyl-kdo2-lipidA (glucosediamine) [cytosol] -> ADP [cytosol] + H+ [cytosol] + Phosphate [cytosol] + Heptosyl-glucosyl-heptosyl-heptosyl-kdo2-lipidA (glucosediamine) [periplasm]
   Genes: WP_027389809.1

22. 4-amino-4-deoxy-L-arabinotransferase (LPS lipid A modification, periplasmic face of membrane))
   Undecaprenyl phosphate-4-amino-4-deoxy-L-arabinose + Heptosyl-glucosyl-heptosyl-heptosyl-kdo2-lipidA (glucosediamine) -> Undecaprenyl phosphate + 4-Amino-4-deoxy-L-arabinose modified core oligosaccharide lipid A (G. metallireducens, variant 2)  (periplasm)

23. G. metallireducens core lipid A transport via ABC system (periplasm to extracellular)
   ATP [cytosol] + H2O [cytosol] + 4-Amino-4-deoxy-L-arabinose modified core oligosaccharide lipid A (G. metallireducens, variant 2) [periplasm] -> ADP [cytosol] + H+ [cytosol] + Phosphate [cytosol] + 4-Amino-4-deoxy-L-arabinose modified core oligosaccharide lipid A (G. metallireducens, variant 2) [extracellular space]

24. Undecaprenyl phosphate transport (cytoplasm to periplasm)
   Undecaprenyl phosphate [periplasm] -> Undecaprenyl phosphate [cytosol]

25. UDP-N-2,N-3-di-(3-hydroxyacyl)glucosediamine pyrophosphatase
   H2O + UDP-2,3-bis(3-hydroxytetradecanoyl)glucosediamine -> 2 H+ + UMP + 2,3-Bis(3-hydroxytetradecanoyl)-beta-D-glucosediamine 1-phosphate  (cytosol)

26. UDP-3-O-acetylglucosamine deacetylase, EC 3.5.1.108
   H2O + UDP-3-O-(3-hydroxytetradecanoyl)-N-acetylglucosamine -> Acetate + UDP-3-O-(3-hydroxytetradecanoyl)-D-glucosamine  (cytosol)
   Genes: WP_051321353.1

27. UDP-3-O-(3-hydroxymyristoyl)glucosamine acyltransferase, EC 2.3.1.191
   (R)-3-Hydroxytetradecanoyl-[acyl-carrier protein] + UDP-3-O-(3-hydroxytetradecanoyl)-D-glucosamine -> Acyl carrier protein + H+ + UDP-2,3-bis(3-hydroxytetradecanoyl)glucosamine  (cytosol)
   Genes: WP_027389295.1

28. Lipid A disaccaride synthase, EC 2.4.1.182
   2,3-Bis(3-hydroxytetradecanoyl)-beta-D-glucosaminyl 1-phosphate + UDP-2,3-bis(3-hydroxytetradecanoyl)glucosamine -> H+ + Lipid A Disaccharide + UDP  (cytosol)
   Genes: WP_084417503.1

29. Tetraacyldisaccharide 4'kinase, EC 2.7.1.130
   ATP + Lipid A Disaccharide -> ADP + H+ + 2,3,2'3'-Tetrakis(beta-hydroxymyristoyl)-D-glucosaminyl-1,6-beta-D-glucosamine 1,4'-bisphosphate  (cytosol)
   Genes: WP_051321437.1

30. UDP-sugar hydrolase, EC 3.6.1.54
   H2O + UDP-2,3-bis(3-hydroxytetradecanoyl)glucosamine -> 2 H+ + 2,3-Bis(3-hydroxytetradecanoyl)-beta-D-glucosaminyl 1-phosphate + UMP  (cytosol)

31. Endotoxin Synthesis (myristoyl transferase), EC 2.3.1.243
   KDO(2)-lipid IV(A) with laurate + Myristoyl-ACP (n-C14:0ACP) -> Acyl carrier protein + KDO(2)-lipid (A)  (cytosol)

32. Heptosyltransferase I (LPS core synthesis), EC 2.4
   ADP-L-glycero-D-manno-heptose + KDO(2)-lipid (A) -> ADP + H+ + Heptosyl-kdo2-lipidA  (cytosol)

33. Heptosyltransferase II (LPS core synthesis), EC 2
   ADP-L-glycero-D-manno-heptose + Heptosyl-kdo2-lipidA -> ADP + H+ + Heptosyl-heptosyl-kdo2-lipidA  (cytosol)
   Genes: WP_027389730.1

34. Glucosyltransferase (LPS core synthesis) (glucosyl-(1->4Hep1)-heptosyl-(1->3)-heptosyl-(1->5)-kdo2-lipidA)
   Heptosyl-heptosyl-kdo2-lipidA + UDPglucose -> H+ + UDP + Glucosyl-heptosyl-heptosyl-kdo2-lipidA  (cytosol)
   Genes: WP_084417558.1

35. Heptosyltransferase (LPS core synthesis) (heptosyl-(1->3Hep2)-glucosyl-(1->4Hep1)-heptosyl-(1->3)-heptosyl-(1->5)-kdo2-lipidA)
   ADP-L-glycero-D-manno-heptose + Glucosyl-heptosyl-heptosyl-kdo2-lipidA -> ADP + H+ + Heptosyl-glucosyl-heptosyl-heptosyl-kdo2-lipidA  (cytosol)

36. Geobacter metallireucens modelified lipid A transport via ABC system (periplasm)
   ATP [cytosol] + H2O [cytosol] + Heptosyl-glucosyl-heptosyl-heptosyl-kdo2-lipidA [cytosol] -> ADP [cytosol] + H+ [cytosol] + Phosphate [cytosol] + Heptosyl-glucosyl-heptosyl-heptosyl-kdo2-lipidA [periplasm]
   Genes: WP_027389809.1

37. 4-amino-4-deoxy-L-arabinotransferase (LPS lipid A modification, periplasmic face of membrane))
   Undecaprenyl phosphate-4-amino-4-deoxy-L-arabinose + Heptosyl-glucosyl-heptosyl-heptosyl-kdo2-lipidA -> Undecaprenyl phosphate + 4-Amino-4-deoxy-L-arabinose modified core oligosaccharide lipid A (G. metallireducens, variant 1)  (periplasm)

38. G. metallireducens core lipid A transport via ABC system (periplasm to extracellular)
   ATP [cytosol] + H2O [cytosol] + 4-Amino-4-deoxy-L-arabinose modified core oligosaccharide lipid A (G. metallireducens, variant 1) [periplasm] -> ADP [cytosol] + H+ [cytosol] + Phosphate [cytosol] + 4-Amino-4-deoxy-L-arabinose modified core oligosaccharide lipid A (G. metallireducens, variant 1) [extracellular space]

39. Lipid A transport via ABC system (periplasm)
   ATP [cytosol] + H2O [cytosol] + KDO(2)-lipid (A) [cytosol] -> ADP [cytosol] + H+ [cytosol] + Phosphate [cytosol] + KDO(2)-lipid (A) [periplasm]
   Genes: WP_027389809.1 or WP_034765101.1

40. Lipid A transport via vector (periplasm to extracellular)
   KDO(2)-lipid (A) [periplasm] -> KDO(2)-lipid (A) [extracellular space]

41. Sedoheptulose 7-phosphate isomerase, EC 5.3.1.28
   Sedoheptulose 7-phosphate -> D-Glycero-D-manno-heptose 7-phosphate  (cytosol)
   Genes: WP_051321325.1

42. D-glycero-D-manno-heptose 7-phosphate kinase
   ATP + D-Glycero-D-manno-heptose 7-phosphate -> ADP + D-Glycero-D-manno-heptose 1,7-bisphosphate + H+  (cytosol)
   Genes: WP_027389633.1 or WP_084417529.1

43. D-glycero-D-manno-heptose 1,7-bisphosphate phosphatase
   D-Glycero-D-manno-heptose 1,7-bisphosphate + H2O -> D-Glycero-D-manno-heptose 1-phosphate + Phosphate  (cytosol)
   Genes: WP_084417480.1

44. D-glycero-D-manno-hepose 1-phosphate adenyltransferase, EC 2.7.7.70
   ATP + D-Glycero-D-manno-heptose 1-phosphate + H+ -> ADP-D-glycero-D-manno-heptose + Diphosphate  (cytosol)
   Genes: WP_027389633.1 or WP_084417529.1

45. ADP-D-glycero-D-manno-heptose epimerase, EC 5.1.3.20
   ADP-D-glycero-D-manno-heptose -> ADP-L-glycero-D-manno-heptose  (cytosol)
   Genes: WP_027390153.1

46. UDP-N-acetylglucosamine 3-dehydrogenase, NAD-dependent
   Nicotinamide adenine dinucleotide + UDP-N-acetyl-D-glucosamine <-> H+ + Nicotinamide adenine dinucleotide - reduced + UDP-2-acetamido-2-deoxy-alpha-D-ribo-hexopyranos-3-ulose  (cytosol)

47. UDP-2-acetamido-2-deoxy-alpha-D-ribo-hexopyranos-3-ulose 3-aminotransferase
   L-Glutamate + UDP-2-acetamido-2-deoxy-alpha-D-ribo-hexopyranos-3-ulose <-> 2-Oxoglutarate + UDP-2-N-acetylglucose-2,3-diamine  (cytosol)
   Genes: WP_027390803.1

48. UDP-4''-ketopentose:UDP-4-amino-4-deoxy-L-arabinose aminotransferase, EC 2.6.1.87
   L-Glutamate + UDP-4-keto-pyranose <-> 2-Oxoglutarate + Uridine 5''-diphospho-{beta}-4-deoxy-4-amino-L-arabinose  (cytosol)
   Genes: WP_027390803.1 or WP_051321421.1

49. UDP-glucuronate C-4'' decarboxylase, EC 1.1.1.305
   Nicotinamide adenine dinucleotide + UDP-D-glucuronate -> CO2 + Nicotinamide adenine dinucleotide - reduced + UDP-4-keto-pyranose  (cytosol)

50. Transport (cytoplasm to periplasm)
   Undecaprenyl phosphate-4-amino-4-deoxy-L-arabinose [cytosol] -> Undecaprenyl phosphate-4-amino-4-deoxy-L-arabinose [periplasm]

Genes: WP_027390153.1, WP_084417553.1, WP_084417558.1, WP_027389809.1, WP_027389633.1, WP_084417529.1, WP_084417480.1, WP_027389730.1, WP_027390662.1, WP_084417445.1, WP_027390629.1, WP_027388913.1, WP_034765101.1, WP_084417503.1, WP_084417590.1, WP_051321325.1, WP_051321437.1, WP_027389295.1, WP_027390803.1, WP_034763867.1, WP_027390817.1, WP_051321421.1, WP_051321353.1

Subsystem: Lipopolysaccharide Biosynthesis / Recycling